Pathway: Pyrimidine metabolism - Macrococcus brunensis
KEGG pathway mbru00240
Organism: Macrococcus brunensis (Prokaryotes > Bacteria > Bacilli > Macrococcus)
Genes are placed on KEGG's reference pathway by orthology. The organism may not use every step.
Class: Metabolism > Nucleotide metabolism

[Pyrimidine deoxyribonucleotide biosynthesis, UDP => dTTP (module M00938, complete in this genome)]
1) UDP => dUDP. dUDP + Thioredoxin disulfide + H2O <=> Thioredoxin + UDP (R02018, EC 1.17.4.1). Catalysed by ribonucleoside-diphosphate reductase alpha chain: nrdE (MGG13_03110); ribonucleoside-diphosphate reductase beta chain: nrdF (MGG13_03115).
2) dUDP <=> dUTP. ATP + dUDP <=> ADP + dUTP (R02331, EC 2.7.4.6). Catalysed by nucleoside-diphosphate kinase: ndk (MGG13_06465).
3) dUTP => dUMP. dUTP + H2O <=> dUMP + Diphosphate (R02100, EC 3.6.1.23). Catalysed by dUTP diphosphatase: dut (MGG13_05620).
4) dUMP => dTMP. dUMP + 5,10-Methylenetetrahydrofolate <=> Dihydrofolate + dTMP (R02101, EC 2.1.1.45). Catalysed by thymidylate synthase: MGG13_06235.
5) dTMP => dTDP. ATP + dTMP <=> ADP + dTDP (R02094, EC 2.7.4.9). Catalysed by dTMP kinase: tmk (MGG13_10975).
6) dTDP <=> dTTP. ATP + dTDP <=> ADP + dTTP (R02093, EC 2.7.4.6). Catalysed by nucleoside-diphosphate kinase: ndk.

[Pyrimidine ribonucleotide biosynthesis, UMP => UDP/UTP,CDP/CTP (module M00052, complete in this genome)]
1) UMP <=> UDP. ATP + UMP <=> ADP + UDP (R00158, EC 2.7.4.22). Catalysed by uridylate kinase: pyrH (MGG13_05145).
2) UDP <=> UTP. ATP + UDP <=> ADP + UTP (R00156, EC 2.7.4.6). Catalysed by nucleoside-diphosphate kinase: ndk.
3) UTP => CTP. ATP + UTP + Ammonia <=> ADP + Orthophosphate + CTP (R00571, EC 6.3.4.2). Catalysed by CTP synthase: MGG13_10035. Alternatively: ATP + UTP + L-Glutamine + H2O <=> ADP + Orthophosphate + CTP + L-Glutamate (R00573, EC 6.3.4.2). Catalysed by CTP synthase: MGG13_10035.
4) CTP <=> CDP. ATP + CDP <=> ADP + CTP (R00570, EC 2.7.4.6). Catalysed by nucleoside-diphosphate kinase: ndk.

[Deoxyribonucleotide biosynthesis, ADP/GDP/CDP/UDP => dATP/dGTP/dCTP/dUTP (module M00053, complete in this genome)]
1) ADP => dADP. dADP + Thioredoxin disulfide + H2O <=> Thioredoxin + ADP (R02017, EC 1.17.4.1). Catalysed by ribonucleoside-diphosphate reductase alpha chain: nrdE; ribonucleoside-diphosphate reductase beta chain: nrdF.
2) dADP => dATP. ATP + dADP <=> ADP + dATP (R01137, EC 2.7.4.6). Catalysed by nucleoside-diphosphate kinase: ndk.
3) New starting compound: GDP => dGDP. dGDP + Thioredoxin disulfide + H2O <=> GDP + Thioredoxin (R02019, EC 1.17.4.1). Catalysed by ribonucleoside-diphosphate reductase alpha chain: nrdE; ribonucleoside-diphosphate reductase beta chain: nrdF.
4) dGDP => dGTP. ATP + dGDP <=> ADP + dGTP (R01857, EC 2.7.4.6). Catalysed by nucleoside-diphosphate kinase: ndk.
5) New starting compound: CDP => dCDP. dCDP + Thioredoxin disulfide + H2O <=> Thioredoxin + CDP (R02024, EC 1.17.4.1). Catalysed by ribonucleoside-diphosphate reductase alpha chain: nrdE; ribonucleoside-diphosphate reductase beta chain: nrdF.
6) dCDP <=> dCTP. ATP + dCDP <=> ADP + dCTP (R02326, EC 2.7.4.6). Catalysed by nucleoside-diphosphate kinase: ndk.
7) New starting compound: UDP => dUDP. Reaction R02018 (nrdE, nrdF), as in step 1 of module M00938.
8) dUDP <=> dUTP. Reaction R02331 (ndk), as in step 2 of module M00938.

[De novo pyrimidine biosynthesis, glutamine (+ PRPP) => UMP (module M00051, partly present)]
1) L-Glutamine => Carbamoyl phosphate. 2 ATP + L-Glutamine + HCO3- + H2O <=> 2 ADP + Orthophosphate + L-Glutamate + Carbamoyl phosphate (R00575, EC 6.3.5.5). Catalysed by carbamoyl-phosphate synthase large subunit: carB (MGG13_04655); carbamoyl-phosphate synthase small subunit: MGG13_04650.
2) Carbamoyl phosphate => N-Carbamoyl-L-aspartate. Carbamoyl phosphate + L-Aspartate <=> Orthophosphate + N-Carbamoyl-L-aspartate (R01397, EC 2.1.3.2). Catalysed by aspartate carbamoyltransferase catalytic subunit: MGG13_04640.
3) N-Carbamoyl-L-aspartate <=> (S)-Dihydroorotate. (S)-Dihydroorotate + H2O <=> N-Carbamoyl-L-aspartate (R01993, EC 3.5.2.3). Catalysed by dihydroorotase: MGG13_04645.
4) (S)-Dihydroorotate <=> Orotate. (S)-Dihydroorotate + NAD+ <=> Orotate + H+ + NADH (R01869, EC 1.3.1.14). Catalysed by dihydroorotate dehydrogenase electron transfer subunit: MGG13_04660; dihydroorotate dehydrogenase (NAD+) catalytic subunit: MGG13_04665.
5) Orotate + 5-Phospho-alpha-D-ribose 1-diphosphate <=> Orotidine 5'-phosphate. Orotidine 5'-phosphate + Diphosphate <=> Orotate + 5-Phospho-alpha-D-ribose 1-diphosphate (R01870, EC 2.4.2.10). Catalysed by orotate phosphoribosyltransferase: pyrE (MGG13_04675).
6) Orotidine 5'-phosphate => UMP. Orotidine 5'-phosphate <=> UMP + CO2 (R00965, EC 4.1.1.23). Catalysed by orotidine-5'-phosphate decarboxylase: pyrF (MGG13_04670).

[Further reactions]
* Uracil => UMP. UMP + Diphosphate <=> Uracil + 5-Phospho-alpha-D-ribose 1-diphosphate (R00966, EC 2.4.2.9). Catalysed by uracil phosphoribosyltransferase: upp (MGG13_09950); pyrimidine operon attenuation protein / uracil phosphoribosyltransferase: pyrR (MGG13_04630).
* Uridine => UMP. ATP + Uridine <=> ADP + UMP (R00964, EC 2.7.1.48). Catalysed by uridine kinase: udk (MGG13_07215).
* Uridine => UMP. UTP + Uridine <=> UDP + UMP (R00967). Catalysed by uridine kinase: udk.
* Uridine => UMP. GTP + Uridine <=> GDP + UMP (R00968, EC 2.7.1.48). Catalysed by uridine kinase: udk.
* Uridine => UMP. ITP + Uridine <=> IDP + UMP (R00970). Catalysed by uridine kinase: udk.
* Uridine <=> Uracil. Uridine + Orthophosphate <=> Uracil + alpha-D-Ribose 1-phosphate (R01876, EC 2.4.2.2). Catalysed by pyrimidine-nucleoside phosphorylase: MGG13_10135.
* Uridine => UMP. dGTP + Uridine <=> dGDP + UMP (R01880). Catalysed by uridine kinase: udk.
* Uridine => UMP. dTTP + Uridine <=> dTDP + UMP (R02097). Catalysed by uridine kinase: udk.
* Uridine => UMP. dCTP + Uridine <=> dCDP + UMP (R02327). Catalysed by uridine kinase: udk.
* Uridine => UMP. dUTP + Uridine <=> dUDP + UMP (R02332). Catalysed by uridine kinase: udk.
* dUMP => dUDP. ATP + dUMP <=> ADP + dUDP (R02098, EC 2.7.4.9). Catalysed by dTMP kinase: tmk.
* Deoxyuridine => dUMP. ATP + Deoxyuridine <=> ADP + dUMP (R02099, EC 2.7.1.21). Catalysed by thymidine kinase: MGG13_09990.
* Deoxyuridine <=> Uracil. Deoxyuridine + Orthophosphate <=> Uracil + 2-Deoxy-D-ribose 1-phosphate (R02484, EC 2.4.2.2). Catalysed by pyrimidine-nucleoside phosphorylase: MGG13_10135.
* Thymidine => dTMP. ATP + Thymidine <=> ADP + dTMP (R01567, EC 2.7.1.21). Catalysed by thymidine kinase: MGG13_09990.
* Thymidine <=> Thymine + 2-Deoxy-D-ribose 1-phosphate. Thymidine + Orthophosphate <=> Thymine + 2-Deoxy-D-ribose 1-phosphate (R01570, EC 2.4.2.2). Catalysed by pyrimidine-nucleoside phosphorylase: MGG13_10135.
* UTP => dUTP. UTP + Formate <=> dUTP + CO2 + H2O (R11635, EC 1.1.98.6). Catalysed by ribonucleoside-triphosphate reductase (formate): nrdD (MGG13_05345).
* Cytosine <=> Cytidine. Cytidine + Orthophosphate <=> Cytosine + alpha-D-Ribose 1-phosphate (R02296, EC 2.4.2.2). Catalysed by pyrimidine-nucleoside phosphorylase: MGG13_10135.
* Cytidine => CMP. ATP + Cytidine <=> ADP + CMP (R00513, EC 2.7.1.48). Catalysed by uridine kinase: udk.
* Cytidine => CMP. UTP + Cytidine <=> UDP + CMP (R00516). Catalysed by uridine kinase: udk.
* CMP <=> CDP. ATP + CMP <=> ADP + CDP (R00512, EC 2.7.4.25). Catalysed by CMP/dCMP kinase: cmk (MGG13_06515).
* dCMP => dUMP. dCMP + H2O <=> dUMP + Ammonia (R01663, EC 3.5.4.12). Catalysed by dCMP deaminase: MGG13_07120.
* Deoxycytidine => dCMP. ATP + Deoxycytidine <=> ADP + dCMP (R01666, EC 2.7.1.74). Catalysed by deoxyadenosine/deoxycytidine kinase: MGG13_10450.
* dCMP <=> dCDP. ATP + dCMP <=> ADP + dCDP (R01665, EC 2.7.4.25). Catalysed by CMP/dCMP kinase: cmk.
* 2'-Deoxy-5-hydroxymethylcytidine-5'-diphosphate => 2'-Deoxy-5-hydroxymethylcytidine-5'-triphosphate. 2'-Deoxy-5-hydroxymethylcytidine-5'-diphosphate + ATP <=> 2'-Deoxy-5-hydroxymethylcytidine-5'-triphosphate + ADP (R00139, EC 2.7.4.6). Catalysed by nucleoside-diphosphate kinase: ndk.
* Deoxycytidine => Deoxyuridine. Deoxycytidine + H2O <=> Deoxyuridine + Ammonia (R02485, EC 3.5.4.5). Catalysed by cytidine deaminase: cdd (MGG13_07010).
* Cytidine => CMP. GTP + Cytidine <=> GDP + CMP (R00517, EC 2.7.1.48). Catalysed by uridine kinase: udk.
* Cytidine => CMP. dATP + Cytidine <=> dADP + CMP (R01548). Catalysed by uridine kinase: udk.
* Cytidine => Uridine. Cytidine + H2O <=> Uridine + Ammonia (R01878, EC 3.5.4.5). Catalysed by cytidine deaminase: cdd.
* Cytidine => CMP. dGTP + Cytidine <=> dGDP + CMP (R02091). Catalysed by uridine kinase: udk.
* Cytidine => CMP. dCTP + Cytidine <=> dCDP + CMP (R02371). Catalysed by uridine kinase: udk.
* Cytidine => CMP. dUTP + Cytidine <=> dUDP + CMP (R02372). Catalysed by uridine kinase: udk.
* CTP => dCTP. CTP + Formate <=> dCTP + CO2 + H2O (R11636, EC 1.1.98.6). Catalysed by ribonucleoside-triphosphate reductase (formate): nrdD.
* 2',3'-Cyclic UMP => 3'-UMP. 2',3'-Cyclic UMP + H2O <=> 3'-UMP (R03538, EC 3.1.4.16). Catalysed by 2',3'-cyclic-nucleotide 2'-phosphodiesterase / 3'-nucleotidase: MGG13_09135; 2',3'-cyclic-nucleotide 2'-phosphodiesterase: MGG13_05360.
* 3'-UMP => Uridine. 3'-UMP + H2O <=> Uridine + Orthophosphate (R01877, EC 3.1.3.6). Catalysed by 2',3'-cyclic-nucleotide 2'-phosphodiesterase / 3'-nucleotidase: MGG13_09135.
* 2',3'-Cyclic CMP => 3'-CMP. 2',3'-Cyclic CMP + H2O <=> 3'-CMP (R03929, EC 3.1.4.16). Catalysed by 2',3'-cyclic-nucleotide 2'-phosphodiesterase / 3'-nucleotidase: MGG13_09135; 2',3'-cyclic-nucleotide 2'-phosphodiesterase: MGG13_05360.
* 3'-CMP => Cytidine. 3'-CMP + H2O <=> Cytidine + Orthophosphate (R02370, EC 3.1.3.6). Catalysed by 2',3'-cyclic-nucleotide 2'-phosphodiesterase / 3'-nucleotidase: MGG13_09135.

[Modules complete in this genome]
* Pyrimidine ribonucleotide biosynthesis, UMP => UDP/UTP,CDP/CTP (M00052)
* Deoxyribonucleotide biosynthesis, ADP/GDP/CDP/UDP => dATP/dGTP/dCTP/dUTP (M00053)
* Pyrimidine deoxyribonucleotide biosynthesis, UDP => dTTP (M00938)
